# ABC transporters - Mycobacterium mantenii
KEGG pathway mman02010
Organism: Mycobacterium mantenii (Prokaryotes > Bacteria > Actinomycetota > Mycobacterium)
Derived from the reference map by orthology, which does not show that the pathway is active here.
Class: Environmental Information Processing > Membrane transport

The ATP-binding cassette (ABC) transporters form one of the largest known protein families, and are widespread in bacteria, archaea, and eukaryotes. They couple ATP hydrolysis to active transport of a wide variety of substrates such as ions, sugars, lipids, sterols, peptides, proteins, and drugs. The structure of a prokaryotic ABC transporter usually consists of three components; typically two integral membrane proteins each having six transmembrane segments, two peripheral proteins that bind and hydrolyze ATP, and a periplasmic (or lipoprotein) substrate-binding protein. Many of the genes for the three components form operons as in fact observed in many bacterial and archaeal genomes. On the other hand, in a typical eukaryotic ABC transporter, the membrane spanning protein and the ATP-binding protein are fused, forming a multi-domain protein with the membrane-spanning domain (MSD) and the nucleotide-binding domain (NBD).

Interactions and regulation (reference wiring, genes placed by orthology):
- Sulfate/Thiosulfate is linked to the complex of cysA + cysW + cysT (relation type not given).
- Orthophosphate is linked to the complex of pstB/MMAN_29030 [pstB] + pstA2/pstA/pstA1 + pstC1/pstC/pstC2 + pstS2_1 group (pstS2_1, pstS1, phoS3, pstS2_2, pstS2_3, MMAN_29060 [pstS], MMAN_31710 [pstS]) (relation type not given).
- Lipopolysaccharide is linked to the complex of MMAN_44920 [wzt] + rfbD (relation type not given).
- Alkanesulfonate is linked to the complex of MMAN_06030 [ssuB] + MMAN_06020 [ssuC] + MMAN_06010 [ssuA] (relation type not given).
- Molybdate is linked to the complex of modC + modB + modA (relation type not given).
- Maltose/Maltodextrin is linked to sugC/MMAN_14880 [msmX] (relation type not given).
- Betaine/Choline/L-Proline is linked to the complex of proV_1 + proW/proZ + proX (relation type not given).
- Galactose oligosaccharide/Cyclomaltodextrin/Maltodextrin is linked to sugC/MMAN_14880 [msmX] (relation type not given).
- L-Valine/L-Leucine/L-Isoleucine is linked to MMAN_19000 [livK]/MMAN_28230 [livK] (relation type not given).
- Melibiose/Raffinose/Isomaltotriose is linked to sugC/MMAN_14880 [msmX] (relation type not given).
- Mannitol/D-Sorbitol is linked to sugC/MMAN_14880 [msmX] (relation type not given).
- Sucrose/Maltose/alpha,alpha-Trehalose is linked to sugC/MMAN_14880 [msmX] (relation type not given).
- Oligopeptide is linked to the complex of dppD + dppC + dppB + dppA (relation type not given).
- alpha,alpha-Trehalose/Maltose is linked to the complex of sugB + sugA + lpqY (relation type not given).
- Glutathione is linked to the complex of MMAN_26360 [gsiA] + MMAN_26350 [gsiD] + MMAN_26340 [gsiC] + MMAN_26370 [gsiB] (relation type not given).
- Cellobiose is linked to sugC/MMAN_14880 [msmX] (relation type not given).
- alpha-1,5-L-Arabinobiose/alpha-1,5-L-Arabinotriose/alpha-1,5-L-Arabinotetraose is linked to sugC/MMAN_14880 [msmX] (relation type not given).
- Chitobiose is linked to sugC/MMAN_14880 [msmX] (relation type not given).
- Phospholipid is linked to the complex of mkl + yrbE1A_1 group (yrbE1A_1, yrbE1B_1, yrbE1B_2, yrbE1A_2, yrbE4A, yrbE4B, MMAN_15790 [mlaE], MMAN_15800 [mlaE], MMAN_20160 [mlaE], MMAN_20170 [mlaE], MMAN_21480 [mlaE], MMAN_21490 [mlaE], MMAN_21970 [mlaE], MMAN_21980 [mlaE], MMAN_41190 [mlaE], MMAN_41200 [mlaE], MMAN_42290 [mlaE], MMAN_42300 [mlaE], MMAN_43520 [mlaE], MMAN_43530 [mlaE], MMAN_51130 [mlaE], MMAN_51140 [mlaE]) + mce1A_1 group (mce1A_1, mce1B_1, mce1C_1, mce1D_1, lprK_1, mce1F_1, mce3D_1, mce3B_1, mce3B_2, mce1F_2, lprK_2, mce1D_2, mce1C_2, mce1B_2, mce3B_3, mce3C, mce3D_2, lprM, mce3A, mce3B_4, mce4A, mce4B, mce4C, mce4D, lprN, mce4F, mce2A, mce1A_2, mce1A_3, MMAN_15810 [mlaD], MMAN_15820 [mlaD], MMAN_15830 [mlaD], MMAN_15840 [mlaD], MMAN_15850 [mlaD], MMAN_15860 [mlaD], MMAN_20100 [mlaD], MMAN_20110 [mlaD], MMAN_20130 [mlaD], MMAN_20150 [mlaD], MMAN_21430 [mlaD], MMAN_21440 [mlaD], MMAN_21450 [mlaD], MMAN_21470 [mlaD], MMAN_21910 [mlaD], MMAN_21920 [mlaD], MMAN_21930 [mlaD], MMAN_21940 [mlaD], MMAN_21950 [mlaD], MMAN_21960 [mlaD], MMAN_37410 [mlaD], MMAN_41210 [mlaD], MMAN_41260 [mlaD], MMAN_42330 [mlaD], MMAN_42340 [mlaD], MMAN_42350 [mlaD], MMAN_43540 [mlaD], MMAN_43550 [mlaD], MMAN_43560 [mlaD], MMAN_43570 [mlaD], MMAN_43580 [mlaD], MMAN_43590 [mlaD], MMAN_51150 [mlaD], MMAN_51160 [mlaD], MMAN_51170 [mlaD], MMAN_51180 [mlaD], MMAN_51190 [mlaD], MMAN_51200 [mlaD]) (relation type not given).
- D-Glucose/D-Mannose is linked to sugC/MMAN_14880 [msmX] (relation type not given).
- Biotin is linked to MMAN_19960 [ecfT] (relation type not given).

Genes:
- subI (MMAN_23200): sulfate ABC transporter substrate-binding protein [K23163]
- cysT (MMAN_23190): sulfate ABC transporter permease subunit CysT [K02046]
- cysW (MMAN_23180): sulfate ABC transporter permease subunit CysW [K02047]
- cysA (MMAN_23170): sulfate/thiosulfate import ATP-binding protein CysA [K02045; EC 7.3.2.3]
- MMAN_06010: putative nitrate ABC transporter, periplasmic protein [K15553]
- MMAN_06020: putative nitrate ABC transporter, permease protein [K15554]
- MMAN_06030: putative nitrate ABC transporter, ATP-binding protein [K15555; EC 7.6.2.14]
- modA (MMAN_12010): molybdate-binding protein [K02020]
- modB (MMAN_12030): molybdenum transport system permease protein ModB [K02018]
- modC (MMAN_12040): molybdenum import ATP-binding protein ModC [K02017; EC 7.3.2.5]
- proX (MMAN_45290): glycine/betaine ABC transporter substrate-binding protein [K05845]
- proW (MMAN_45310): ABC transporter permease [K05846]
- proZ (MMAN_45320): ABC transporter permease [K05846]
- proV_1 (MMAN_45300): proline/glycine betaine ABC transporter ATP-binding protein [K05847; EC 7.6.2.9]
- MMAN_14880: sugar ABC transporter ATP-binding protein [K10112; EC 7.5.2.-]
- sugC (MMAN_27150): trehalose import ATP-binding protein SugC [K10112; EC 7.5.2.-]
- lpqY (MMAN_27180): hypothetical protein [K10236]
- sugA (MMAN_27170): trehalose transport system permease protein SugA [K10237]
- sugB (MMAN_27160): trehalose transport system permease protein SugB [K10238]
- mce1A_1 (MMAN_14640): cell invasion protein [K02067]
- mce1B_1 (MMAN_14650): Mce family protein Mce1B [K02067]
- mce1C_1 (MMAN_14660): Mce family protein Mce1C [K02067]
- mce1D_1 (MMAN_14670): Mce family protein Mce1D [K02067]
- lprK_1 (MMAN_14680): mammalian cell entry protein [K02067]
- mce1F_1 (MMAN_14690): mammalian cell entry protein [K02067]
- MMAN_15810: mammalian cell entry protein [K02067]
- MMAN_15820: putative MCE family protein [K02067]
- MMAN_15830: putative MCE family protein [K02067]
- MMAN_15840: putative MCE family protein [K02067]
- MMAN_15850: mammalian cell entry protein [K02067]
- MMAN_15860: putative MCE family protein [K02067]
- MMAN_20100: mammalian cell entry protein [K02067]
- MMAN_20110: mammalian cell entry protein [K02067]
- mce3D_1 (MMAN_20120): Mce family protein Mce3D [K02067]
- MMAN_20130: mammalian cell entry protein [K02067]
- mce3B_1 (MMAN_20140): Mce family protein Mce3B [K02067]
- MMAN_20150: virulence factor [K02067]
- MMAN_21430: mammalian cell entry protein [K02067]
- MMAN_21440: mammalian cell entry protein [K02067]
- MMAN_21450: hypothetical protein [K02067]
- mce3B_2 (MMAN_21460): Mce family protein Mce3B [K02067]
- MMAN_21470: hypothetical protein [K02067]
- MMAN_21910: hypothetical protein [K02067]
- MMAN_21920: hypothetical protein [K02067]
- MMAN_21930: hypothetical protein [K02067]
- MMAN_21940: hypothetical protein [K02067]
- MMAN_21950: putative Mce family protein [K02067]
- MMAN_21960: hypothetical protein [K02067]
- mce1F_2 (MMAN_37360): mammalian cell entry protein [K02067]
- lprK_2 (MMAN_37370): lipoprotein [K02067]
- mce1D_2 (MMAN_37380): mammalian cell entry protein [K02067]
- mce1C_2 (MMAN_37390): mammalian cell entry protein [K02067]
- mce1B_2 (MMAN_37400): mammalian cell entry protein [K02067]
- MMAN_37410: hypothetical protein [K02067]
- MMAN_41210: virulence factor [K02067]
- mce3B_3 (MMAN_41220): Mce family protein Mce3B [K02067]
- mce3C (MMAN_41230): Mce family protein Mce3C [K02067]
- mce3D_2 (MMAN_41240): Mce family protein Mce3D [K02067]
- lprM (MMAN_41250): hypothetical protein [K02067]
- MMAN_41260: mammalian cell entry protein [K02067]
- mce3A (MMAN_42310): MCE-family protein MCE3A [K02067]
- mce3B_4 (MMAN_42320): Mce family protein Mce3B [K02067]
- MMAN_42330: hypothetical protein [K02067]
- MMAN_42340: mammalian cell entry protein [K02067]
- MMAN_42350: mammalian cell entry protein [K02067]
- MMAN_43540: putative Mce family protein [K02067]
- MMAN_43550: putative MCE family protein [K02067]
- MMAN_43560: putative MCE family protein [K02067]
- MMAN_43570: putative MCE family protein [K02067]
- MMAN_43580: mammalian cell entry protein [K02067]
- MMAN_43590: putative MCE family protein [K02067]
- mce4A (MMAN_48610): Mce family protein Mce4A [K02067]
- mce4B (MMAN_48620): Mce family protein Mce4B [K02067]
- mce4C (MMAN_48630): Mce family protein Mce4C [K02067]
- mce4D (MMAN_48640): mammalian cell entry protein [K02067]
- lprN (MMAN_48650): hypothetical protein [K02067]
- mce4F (MMAN_48660): Mce family protein Mce4 [K02067]
- mce2A (MMAN_49530): Mce family protein Mce2A [K02067]
- MMAN_51150: virulence factor [K02067]
- MMAN_51160: mammalian cell entry protein [K02067]
- MMAN_51170: mammalian cell entry protein [K02067]
- MMAN_51180: mammalian cell entry protein [K02067]
- MMAN_51190: virulence factor Mce [K02067]
- MMAN_51200: mammalian cell entry protein [K02067]
- mce1A_2 (MMAN_55480): cell invasion protein [K02067]
- mce1A_3 (MMAN_55490): cell invasion protein [K02067]
- yrbE1A_1 (MMAN_14620): membrane protein [K02066]
- yrbE1B_1 (MMAN_14630): membrane protein [K02066]
- MMAN_15790: ABC transporter [K02066]
- MMAN_15800: ABC transporter permease [K02066]
- MMAN_20160: ABC transporter permease [K02066]
- MMAN_20170: ABC transporter permease [K02066]
- MMAN_21480: ABC transporter permease [K02066]
- MMAN_21490: ABC transporter permease [K02066]
- MMAN_21970: putative YrbE family protein [K02066]
- MMAN_21980: putative YrbE family protein [K02066]
- yrbE1B_2 (MMAN_37430): ABC transporter permease [K02066]
- yrbE1A_2 (MMAN_37440): membrane protein [K02066]
- MMAN_41190: ABC transporter permease [K02066]
- MMAN_41200: ABC transporter permease [K02066]
- MMAN_42290: ABC transporter permease [K02066]
- MMAN_42300: ABC transporter permease [K02066]
- MMAN_43520: ABC transporter [K02066]
- MMAN_43530: ABC transporter permease [K02066]
- yrbE4A (MMAN_48590): ABC transporter permease [K02066]
- yrbE4B (MMAN_48600): ABC transporter permease [K02066]
- MMAN_51130: ABC transporter permease [K02066]
- MMAN_51140: ABC transporter permease [K02066]
- mkl (MMAN_32180): putative ribonucleotide transport ATP-binding protein mkl [K02065]
- pstS2_1 (MMAN_29020): phosphate-binding protein PstS [K02040]
- pstS1 (MMAN_29050): phosphate-binding protein PstS 1 [K02040]
- MMAN_29060: hypothetical protein [K02040]
- MMAN_31710: phosphate-binding protein PstS [K02040]
- phoS3 (MMAN_49700): phosphate-binding protein PstS [K02040]
- pstS2_2 (MMAN_52550): phosphate-binding protein PstS 3 [K02040]
- pstS2_3 (MMAN_52560): phosphate-binding protein PstS 3 [K02040]
- pstC1 (MMAN_29080): phosphate transport system permease protein PstC 1 [K02037]
- pstC (MMAN_49710): phosphate transport system permease protein [K02037]
- pstC2 (MMAN_52570): phosphate transport system permease protein PstC 2 [K02037]
- pstA2 (MMAN_29090): phosphate transport system permease protein PstA 2 [K02038]
- pstA (MMAN_49720): phosphate transport system permease protein PstA [K02038]
- pstA1 (MMAN_52580): phosphate transport system permease protein PstA 1 [K02038]
- MMAN_29030: hypothetical protein [K02036; EC 7.3.2.1]
- pstB (MMAN_49730): phosphate import ATP-binding protein PstB [K02036; EC 7.3.2.1]
- MMAN_19000: hypothetical protein [K01999]
- MMAN_28230: hypothetical protein [K01999]
- dppA (MMAN_47030): peptide ABC transporter substrate-binding protein [K15580]
- dppB (MMAN_47040): peptide ABC transporter [K15581]
- dppC (MMAN_47050): peptide ABC transporter permease [K15582]
- dppD (MMAN_47060): peptide ABC transporter ATP-binding protein [K10823, K15583]
- MMAN_26370: hypothetical protein [K13889]
- MMAN_26340: peptide ABC transporter permease [K13890]
- MMAN_26350: putative peptide transport permease protein [K13891]
- MMAN_26360: putative ABC transporter ATP-binding protein [K13892]
- MMAN_19960: hypothetical protein [K16785]
- rfbD (MMAN_44900): sugar ABC transporter permease [K09690]
- MMAN_44920: ABC transporter ATP-binding protein [K09691; EC 7.5.2.14]
- ftsX (MMAN_56580): cell division protein FtsX [K09811]
- ftsE (MMAN_56570): cell division ATP-binding protein FtsE [K09812]
- irtA (MMAN_25420): iron import ATP-binding/permease protein IrtA [K14698; EC 7.-.-.-]
- irtB (MMAN_25410): iron import ATP-binding/permease protein IrtB [K14699; EC 7.-.-.-]
- MMAN_26450: ABC transporter ATP-binding protein [K18887]
- cydC (MMAN_08530): thiol reductant ABC exporter subunit CydC [K16012]
- cydD (MMAN_08540): thiol reductant ABC exporter subunit CydD [K16013]
- bacA_1 (MMAN_11630): vitamin B12 transport ATP-binding protein BacA [K02471]
